Urea degradation in Methylobacterium pseudosasicola

Class: Nitrogen metabolism. Proteins placed by automatic annotation (unreviewed entries).

Sub-pathway: CO(2) and NH(3) from urea (urease route)
Step 1 of 1: urease (EC 3.5.1.5). Genes: ureB (SAMN05192568_100744, A0A1I4IYX8), ureC (SAMN05192568_100745, A0A1I4IYZ1)
  urea + 2 H2O + H(+) = hydrogencarbonate + 2 NH4(+) [RHEA:20557]
